Organism: Arabidopsis thaliana
Source: MapMan bin assignment (PLAZA 5.0)

Genes assigned to this bin (1):
- ndhB (NADH dehydrogenase subunit 2)

MapMan bin: Photosynthesis > photophosphorylation > chlororespiration > NADH dehydrogenase-like (NDH) complex > membrane subcomplex M > component NdhB
Identifier: 1.1.8.1.1.2
Parent bin: Photosynthesis > photophosphorylation > chlororespiration > NADH dehydrogenase-like (NDH) complex > membrane subcomplex M
